EMBL GEMs Roseivirga echinicomitans KMM 6058: genome-scale metabolic model of Roseivirga echinicomitans KMM 6058
Built automatically with CarveMe from the RefSeq genome (Machado et al. 2018, PMID 30192979).

The model has 1397 reactions, 1041 metabolites and 613 genes. Metabolites by compartment: cytosol 774, periplasm 150, extracellular space 117.
The model file names no subsystems; reactions are grouped by the subsystem or pathway that their identifiers have in BiGG, VMH, KEGG or MetaCyc, so a group may be only a fragment of its pathway.

Subsystems (reactions, genes):
- Cell Envelope Biosynthesis: 118, 38
- Exchange and demand reactions: 114, 0
- Cofactor and Prosthetic Group Biosynthesis: 108, 94
- Nucleotide Salvage Pathway: 96, 45
- Glycerophospholipid metabolism: 94, 12
- Transport, Inner Membrane: 74, 23
- Transport, Outer Membrane Porin: 55, 4
- Lipopolysaccharide Biosynthesis / Recycling: 53, 31
- Alternate Carbon Metabolism: 50, 39
- Membrane Lipid Metabolism: 50, 26
- Transport: 34, 23
- Transport, extracellular: 31, 18
- Arginine and proline metabolism: 26, 24
- Inorganic Ion Transport and Metabolism: 26, 16
- Murein Recycling: 24, 15
- Purine and Pyrimidine Biosynthesis: 23, 21
- Valine, leucine, and isoleucine metabolism: 19, 14
- Methionine Metabolism: 19, 14
- Tyrosine, Tryptophan, and Phenylalanine Metabolism: 18, 20
- Glycolysis / Gluconeogenesis: 17, 20
- Oxidative Phosphorylation: 17, 14
- Lysine metabolism: 16, 10
- Reactions with no subsystem: 16, 13
- Histidine metabolism: 15, 16
- Transport, Outer Membrane: 14, 7
- Amino acids and related molecules: 13, 8
- Threonine and Lysine Metabolism: 12, 16
- Folate Metabolism: 10, 7
- Citric Acid Cycle: 9, 12
- Cysteine Metabolism: 9, 12
- Pentose phosphate pathway: 9, 8
- Murein Biosynthesis: 9, 5
- Aromatic Compound degradation: 8, 4
- Glycine and Serine Metabolism: 8, 11
- 4 hydroxyphenylacetate catabolism: 7, 4
- Lipids: 7, 7
- Alanine and Aspartate Metabolism: 7, 10
- Aromatic Compounds Degradation, B Ketoadipate pathway: 6, 2
- Nitrogen metabolism: 6, 4
- Glutamate metabolism: 6, 7
- NAD Metabolism: 6, 4
- Tyrosine metabolism: 5, 5
- Pyruvate metabolism: 5, 2
- Pyrimidine metabolism: 5, 4
- Glucan Metabolism: 5, 2
- Anaplerotic Reactions: 5, 7
- Amino Acid Metabolism: 4, 4
- Valine, leucine and isoleucine degradation: 4, 3
- Riboflavin metabolism: 3, 4
- Vitamins and Cofactor Biosynthesis: 3, 3
- Nucleotides and nucleic acids: 3, 2
- Lysine biosynthesis: 3, 2
- Nucleotide Metabolism: 3, 3
- TCA cycle: 3, 5
- Other Amino Acid Metabolism: 3, 3
- Central Metabolism: 3, 6
- Glycine, serine, alanine, and threonine metabolism: 3, 2
- Methylglyoxal Metabolism: 3, 1
- Phenylalanine metabolism: 3, 6
- Fatty Acid Degradation: 2, 4
- Propanoate metabolism: 2, 3
- Glycerolipid metabolism: 2, 2
- Sulfur metabolism: 2, 1
- Alternate Carbon and Nitrogen source, Amines and Polyamines Metabolism: 2, 2
- Butanoate metabolism: 2, 3
- Membrane bioenergetics: 2, 2
- Secondary transporters: 2, 0
- Folate biosynthesis: 2, 2
- Energy Metabolism: 2, 1
- Glyoxylate and dicarboxylate metabolism: 2, 2
- Glyoxylate Metabolism: 2, 1
- Glutathione metabolism: 2, 1
- Biomass and maintenance functions: 2, 4
- Gluconeogenesis: 2, 1
- Respiration: 2, 1
- Ubiquinone and other terpenoid-quinone biosynthesis: 1, 1
- Benzoate degradation: 1, 1
- Urea cycle and metabolism of amino groups: 1, 1
- Pyruvate Met: 1, 1
- Nucleotides: 1, 1
- IMP Biosynthesis: 1, 2
- Stickland Reaction: 1, 1
- Phenylalanine, tyrosine and tryptophan biosynthesis: 1, 2
- Glycine, serine and threonine metabolism: 1, 1
- Starch and sucrose metabolism: 1, 1
- Purine metabolism: 1, 1
- UTP/CTP de novo Synthesis: 1, 1
- Phenylacetyl-CoA pathway: 1, 0
- Tetrahydrobiopterin: 1, 0
- Cellulose Metabolism: 1, 1
- Fatty acid activation: 1, 1
- Fatty Acid Metabolism: 1, 0
- Carbohydrates and related molecules: 1, 0
- Glycolysis: 1, 2
- Galactose metabolism: 1, 0
- Membrane Metabolism: 1, 0
- Calvin cycle/Pentose phosphate pathway: 1, 0
- Citrate cycle (TCA cycle): 1, 1
- Fatty acid synthesis: 1, 2
- Fatty acid elongation: 1, 2
- Respiratory chain: 1, 1
- Laminarine Metabolism: 1, 1
- Terpenoid backbone biosynthesis: 1, 1
- Inositol phosphate metabolism: 1, 0
- 1 2 Propanediol Catabolism: 1, 0
- Other: 1, 0
- Nitrite metabolism: 1, 1
- Homogentisate Pathway: 1, 1
- Redox Metabolism: 1, 1
- Vitamin B6 metabolism: 1, 1
- Fructose and mannose metabolism: 1, 2
- Phosphate and sulfur: 1, 1
- Lipopolysaccharide biosynthesis: 1, 1
- Cofactor and Prosthetic Group Metabolism: 1, 3
- Aminosugar metabolism: 1, 2

Biomass reaction Biomass reaction: 0.000215957 10-Formyltetrahydrofolate + 0.497466 L-Alanine + 0.000215957 S-Adenosyl-L-methionine + 0.286451 L-Arginine + 0.233442 L-Asparagine + 0.233442 L-Aspartate + 52.4155 ATP + 0.00504062 Calcium + 0.00504062 Chloride + 0.000557809 Coenzyme A + 9.68419e-05 Co2+ + 0.129292 CTP + 0.000686609 Cu2+ + 0.0886878 L-Cysteine + 0.0253397 DATP + 0.0261638 DCTP + 0.0261638 DGTP + 0.0253397 DTTP + 0.000215957 Flavin adenine dinucleotide oxidized + 0.00650293 Fe2+ + 0.00756142 Fe3+ + 0.254849 L-Glutamine + 0.254849 L-Glutamate + 0.59329 Glycine + 0.208303 GTP + 47.0666 H2O + 0.0917461 L-Histidine + 0.281354 L-Isoleucine + 0.189029 Potassium + 0.436303 L-Leucine + 0.332324 L-Lysine + 0.148832 L-Methionine + 0.00840103 Magnesium + 0.000215957 5,10-Methylenetetrahydrofolate + 0.000669178 Mn2+ + 9.68419e-05 Menaquinol 8 + 0.00177318 Nicotinamide adenine dinucleotide + 0.000432883 Nicotinamide adenine dinucleotide phosphate + 0.179414 L-Phenylalanine + 0.214074 L-Proline + 0.000215957 Pyridoxal 5'-phosphate + 0.000215957 Riboflavin + 0.208977 L-Serine + 0.004201 Sulfate + 0.000215957 5,6,7,8-Tetrahydrofolate + 0.000215957 Thiamine diphosphate + 0.245675 L-Threonine + 0.0550478 L-Tryptophan + 0.133541 L-Tyrosine + 0.0968419 Undecaprenyl-diphospho-N-acetylmuramoyl-(N-acetylglucosamine)-L-ala-D-glu-meso-2,6-diaminopimeloyl-D-ala-D-ala + 0.139553 UTP + 0.409798 L-Valine + 0.000330231 Zinc => 52.2462 ADP + 52.2462 H+ + 52.242 Phosphate + 0.749462 Diphosphate